Other types of O-glycan biosynthesis - Apodemus sylvaticus (European woodmouse)
KEGG pathway asyl00514
Organism: Apodemus sylvaticus (European woodmouse) (Eukaryotes > Animals > Mammals > Rodents)
Projected from a reference pathway through KEGG orthologs, so not all of it need apply to this organism.
Class: Metabolism > Glycan biosynthesis and metabolism

Reactions
- UDP-alpha-D-galactose + Procollagen 5-hydroxy-L-lysine <=> UDP + 5-(D-Galactosyloxy)-L-lysine-procollagen (R03380, EC 2.4.1.50). Catalysed by collagen beta-1,O-galactosyltransferase: Colgalt1 (127668890), Colgalt2 (127697672); lysyl hydroxylase/galactosyltransferase/glucosyltransferase: Plod3 (127672543).
- UDP-glucose + 5-(D-Galactosyloxy)-L-lysine-procollagen <=> UDP + 1,2-D-Glucosyl-5-D-(galactosyloxy)-L-lysine-procollagen (R04491, EC 2.4.1.66). Catalysed by lysyl hydroxylase/galactosyltransferase/glucosyltransferase: Plod3.
- UDP-N-acetyl-D-galactosamine + [Protein]-L-serine <=> UDP + Tn antigen (R05907, EC 2.4.1.41). Catalysed by polypeptide N-acetylgalactosaminyltransferase: Galnt6 (127667665), Galntl6 (127668753), Galnt7 (127668943), Galnt4 (127671352), Galnt2 (127672086), Galnt9 (127672834), Galnt17 (127673013), 127677226, Galnt11 (127678199), Galnt12 (127680779), Galnt5 (127684171), Galnt13 (127685372), Galnt3 (127685413), Galnt16 (127687186), Galnt14 (127687558), Galnt15 (127690590), Galnt10 (127695619), Galnt18 (127697834), Galnt1 (127698151).
- UDP-D-galactose + Tn antigen <=> UDP + Thomsen-Friedenreich antigen (R05908, EC 2.4.1.122). Catalysed by glycoprotein-N-acetylgalactosamine 3-beta-galactosyltransferase: C1galt1 (127678350); C1GALT1-specific chaperone 1: C1galt1c1 (127675678), 127696674.
- Dolichyl phosphate D-mannose + [Protein]-L-serine <=> Dolichyl phosphate + G13027 (R07620, EC 2.4.1.109). Catalysed by dolichyl-phosphate-mannose-protein mannosyltransferase: Pomt1 (127685222), Pomt2 (127687068).
- UDP-D-xylose + G13051 <=> UDP + G03532 (R09290, EC 2.4.2.42). Catalysed by UDP-D-xylose:beta-D-glucoside alpha-1,3-D-xylosyltransferase: Gxylt1 (127667637), Gxylt2 (127678997).
- GDP-L-fucose + [Protein]-L-serine <=> GDP + G13052 (R09295, EC 2.4.1.221). Catalysed by peptide-O-fucosyltransferase: Pofut2 (127669105), Pofut1 (127686091).
- UDP-N-acetyl-D-glucosamine + G13052 <=> UDP + G13053 (R09296, EC 2.4.1.222). Catalysed by fringe: Mfng (127667710), Lfng (127672936), Rfng (127693675).
- CMP-N-acetylneuraminate + G13054 <=> CMP + G05914 (R09297, EC 2.4.3.6). Catalysed by N-acetyllactosaminide alpha-2,3-sialyltransferase (sialyltransferase 6): St3gal3 (127681162).
- CMP-N-acetylneuraminate + G13054 <=> CMP + G10982 (R09298, EC 2.4.3.1). Catalysed by beta-galactoside alpha-2,6-sialyltransferase (sialyltransferase 1): St6gal1 (127665896); beta-galactoside alpha-2,6-sialyltransferase (sialyltransferase 2): St6gal2 (127692197).
- UDP-D-galactose + G13053 <=> UDP + G13054 (R09299, EC 2.4.1.-). Catalysed by beta-1,4-galactosyltransferase 1: B4galt1 (127680653); beta-1,4-galactosyltransferase 2: B4galt2 (127681157); beta-1,4-galactosyltransferase 3: B4galt3 (127697009).
- UDP-N-acetyl-D-glucosamine + [Protein]-L-serine <=> UDP + G12573 (R09304, EC 2.4.1.255). Catalysed by protein O-GlcNAc transferase: Ogt (127675745); EGF domain-specific O-GlcNAc transferase: Eogt (127678975).
- UDP-D-glucose + [Protein]-L-serine <=> UDP + G13051 (R09315, EC 2.4.1.376). Catalysed by EGF-domain serine glucosyl/xylosyltransferase: Poglut1 (127665799).
- UDP-D-glucose + G13052 <=> UDP + G10981 (R09316, EC 2.4.1.-). Catalysed by UDP-glucose:O-linked fucose beta-1,3-glucosyltransferase: B3glct (127672823).
- UDP-D-xylose + G03532 <=> UDP + G10913 (R12637, EC 2.4.2.62). Catalysed by xylosyl alpha-1,3-xylosyltransferase: Xxylt1 (127665728).

Other genes on the map
- Pofut3 (127668783): peptide-O-fucosyltransferase [K09669; EC 2.4.1.221]
- Pofut4 (127690492): peptide-O-fucosyltransferase [K11257; EC 2.4.1.221]
